L-histidine biosynthesis in Actinomyces massiliensis F0489

Class: Amino-acid biosynthesis. Proteins placed by automatic annotation (unreviewed entries).

Sub-pathway: L-histidine from 5-phospho-alpha-D-ribose 1-diphosphate
Step 1 of 9: ATP phosphoribosyltransferase (EC 2.4.2.17). Genes: hisG (HMPREF1318_1016, J0WQN7)
  1-(5-phospho-beta-D-ribosyl)-ATP + diphosphate = 5-phospho-alpha-D-ribose 1-diphosphate + ATP [RHEA:18473]
Step 2 of 9: phosphoribosyl-ATP diphosphatase (EC 3.6.1.31). Genes: hisE (HMPREF1318_1017, J0MWK1)
  1-(5-phospho-beta-D-ribosyl)-ATP + H2O = 1-(5-phospho-beta-D-ribosyl)-5'-AMP + diphosphate + H(+) [RHEA:22828]
Step 3 of 9: phosphoribosyl-AMP cyclohydrolase (EC 3.5.4.19); phosphoribosyl-ATP diphosphatase (EC 3.6.1.31). Genes: hisI (HMPREF1318_0658, J0XDD3)
  1-(5-phospho-beta-D-ribosyl)-5'-AMP + H2O = 1-(5-phospho-beta-D-ribosyl)-5-[(5-phospho-beta-D-ribosylamino)methylideneamino]imidazole-4-carboxamide [RHEA:20049]
  1-(5-phospho-beta-D-ribosyl)-ATP + H2O = 1-(5-phospho-beta-D-ribosyl)-5'-AMP + diphosphate + H(+) [RHEA:22828]
Step 4 of 9: 1-(5-phosphoribosyl)-5-[(5-phosphoribosylamino)methylideneamino]imidazole-4-carboxamide isomerase (EC 5.3.1.16). Genes: hisA (HMPREF1318_0316, J1HFS9)
  1-(5-phospho-beta-D-ribosyl)-5-[(5-phospho-beta-D-ribosylamino)methylideneamino]imidazole-4-carboxamide = 5-[(5-phospho-1-deoxy-D-ribulos-1-ylimino)methylamino]-1-(5-phospho-beta-D-ribosyl)imidazole-4-carboxamide [RHEA:15469]
Step 5 of 9: imidazole glycerol-phosphate synthase (EC 4.3.2.10). Genes: hisF (HMPREF1318_0655, J0XDB3)
  5-[(5-phospho-1-deoxy-D-ribulos-1-ylimino)methylamino]-1-(5-phospho-beta-D-ribosyl)imidazole-4-carboxamide + L-glutamine = D-erythro-1-(imidazol-4-yl)glycerol 3-phosphate + 5-amino-1-(5-phospho-beta-D-ribosyl)imidazole-4-carboxamide + L-glutamate + H(+) [RHEA:24793]
Step 5 of 9: imidazole glycerol-phosphate synthase (EC 4.3.2.10); glutaminase (EC 3.5.1.2). Genes: hisH (HMPREF1318_0315, J1HEY6)
  5-[(5-phospho-1-deoxy-D-ribulos-1-ylimino)methylamino]-1-(5-phospho-beta-D-ribosyl)imidazole-4-carboxamide + L-glutamine = D-erythro-1-(imidazol-4-yl)glycerol 3-phosphate + 5-amino-1-(5-phospho-beta-D-ribosyl)imidazole-4-carboxamide + L-glutamate + H(+) [RHEA:24793]
  L-glutamine + H2O = L-glutamate + NH4(+) [RHEA:15889]
Step 6 of 9: imidazoleglycerol-phosphate dehydratase (EC 4.2.1.19). Genes: hisB (HMPREF1318_0313, J1HFT9)
  D-erythro-1-(imidazol-4-yl)glycerol 3-phosphate = 3-(imidazol-4-yl)-2-oxopropyl phosphate + H2O [RHEA:11040]
Step 7 of 9: histidinol-phosphate transaminase (EC 2.6.1.9). Genes: hisC (HMPREF1318_0312, J1HEU4)
  L-histidinol phosphate + 2-oxoglutarate = 3-(imidazol-4-yl)-2-oxopropyl phosphate + L-glutamate [RHEA:23744]
Step 8 of 9: histidinol-phosphatase (EC 3.1.3.15). Genes: hisN (HMPREF1318_1539, J1H433)
  L-histidinol phosphate + H2O = L-histidinol + phosphate [RHEA:14465]
Step 9 of 9: histidinol dehydrogenase (EC 1.1.1.23). Genes: hisD (HMPREF1318_0305, J1HF06)
  L-histidinol + 2 NAD(+) + H2O = L-histidine + 2 NADH + 3 H(+) [RHEA:20641]
